UDP-alpha-D-glucuronate biosynthesis in Porphyromonas somerae

Class: Nucleotide-sugar biosynthesis. Proteins placed by automatic annotation (unreviewed entries).

Sub-pathway: UDP-alpha-D-glucuronate from UDP-alpha-D-glucose
Step 1 of 1: UDP-glucose 6-dehydrogenase (EC 1.1.1.22). Genes: HMPREF3185_00373 (A0A134BCX2)
  UDP-alpha-D-glucose + 2 NAD(+) + H2O = UDP-alpha-D-glucuronate + 2 NADH + 3 H(+) [RHEA:23596]
